L-methionine salvage cycle I (bacteria and plants)

Organism: Lactuca sativa
Source: LettuceCyc enzyme list, placed on PMN pathways by enzyme name (computationally predicted pathway/genome database)

Identifier: PWY-7528
Synonyms: 5'-methylthioadenosine cycle; MTA cycle; Yang cycle
Pathway class: L-methionine Salvage
Sub-pathways: S-methyl-5'-thioadenosine degradation I; spermidine biosynthesis I; S-adenosyl-L-methionine biosynthesis
Evidence in the reference record: computational

Summary (from the reference record of this pathway):
The biosynthesis of several important metabolites involves the consumption of L-methionine through the utilization of S-adenosyl-L-methionine (SAM), in a reaction that releases S-methyl-5'-thioadenosine (MTA). These metabilites include polyamines (see spermine biosynthesis, spermidine biosynthesis I and aminopropylcadaverine biosynthesis), ethene (see ethylene biosynthesis I (plants)), and bacterial auto-inducers (see autoinducer AI-1 biosynthesis). S-methyl-5'-thioadenosine is a strong inhibitor of polyamine biosynthesis and transmethylation reactions, and its concentration is tightly regulated through the methionine salvage cycle, where MTA is recycled through a series of reactions back to L-methionine. The methionine salvage pathway, also called the Yang cycle, is present with some variations in all types of organisms [PMID 19946895] (Escherichia coli is a notorious exception). It has been partially characterized from a number of organisms, including bacteria [PMID 8227039, 7852397, 8694776, 9880484, 11371200], plants, yeast [PMID 3906034], protozoal parasites [PMID 8585735, 11443076] and rat [PMID 7007366, 7068632, 7852397]. The pathway was best studied in the Gram-negative bacterium Klebsiella pneumoniae. While most of the pathway is conserved among all organisms, several variants exist that differ in the initial steps of the pathway, between S-methyl-5'-thioadenosine (MTA) and 5-(methylthio)ribulose 1-phosphate (MTRP). These variants, describing bacteria and plants, higher eukaryotes, and protozoa, are described by several pathways under S-methyl-5'-thioadenosine Degradation. This metabolic differences in the early steps of the methionine salvage pathway are being exploited for developing new drugs targeted against pathogenic microorganisms [PMID 2854458, 2153115, 1929327]. Several variants of the methionine salvage cycle are available in MetaCyc. The pathway shown here operates in bacteria and plants and includes polyamine biosynthesis. About This Pathway The pathway shown here depicts the formation of MTA by the production of the polyamine spermidine, although MTA is also formed during the biosynthesis of other polyamines. Unlike in higher eukaryotes, where the recycling of MTA to methionine starts with phosphorolytic cleavage by EC 2.4.2.28, S-methyl-5′-thioadenosine phosphorylase to yield S-(methyl-5-thio-α-D-ribose 1-phosphate, in most bacteria and plants this conversion is achieved by the action of two enzymes - EC 3.2.2.16, methylthioadenosine nucleosidase and EC 2.7.1.100, S-methyl-5-thioribose kinase, via the intermediate S-methyl-5-thio-D-ribose [PMID 8694776, 10574451] (see S-methyl-5'-thioadenosine degradation I). Once S-(methyl-5-thio-α-D-ribose 1-phosphate is formed, it is recycled back to L-methionine in 6 steps, comprising an isomerase, a dehydratase, an enolase, a phosphatase, an oxygenase, and a transaminase. The last enzyme, a glutamine-dependent transaminase, produces the byproduct 2-oxoglutaramate, which is believed to be toxic. Thus an additional enzyme, an ω-amidase that converts the latter to 2-oxoglutarate, is also considered a part of the pathway [PMID 24837359]. A few notes of interest about the enzymes of this pathway At least in some strains, such as Bacillus subtilis, EC 5.3.2.5, 2,3-diketo-5-methylthiopentyl-1-phosphate enolase, is a one of the few members of the RubisCO protein family [PMID 17352497]. The reaction catalyzed by EC 1.13.11.54, acireductone dioxygenase [iron(II)-requiring], can occur non-enzymatically in the presence of air. It is yet unknown whether the non-enzymatic reaction occurs in vivo [PMID 7852397]. If the enzyme that usually catalyzes this reaction binds a Ni2+ instead of Fe2+, it catalyzes a different reaction (EC 1.13.11.53, acireductone dioxygenase (Ni2+-requiring)), forming a shunt of the methionine salvage pathway (see 3-methylthiopropanoate biosynthesis) [PMID 7852397, 9880484, 11371200]. While the purpose of this shunt is yet unknown, it has been suggested that it may provide a mechanism for regulating L-methionine levels in vivo [PMID 11371200]. In some organisms, such as Klebsiella oxytoca, the reactions catalyzed by EC 5.3.2.5, 2,3-diketo-5-methylthiopentyl-1-phosphate enolase (MtnW) and EC 3.1.3.87, 2-hydroxy-3-keto-5-methylthiopentenyl-1-phosphate phosphatase (MtnX) are catalyzed by a single enzyme, EC 3.1.3.77, acireductone synthase (MtnC).

Reaction steps:
[S-adenosyl-L-methionine biosynthesis]
1. ATP + L-methionine + H2O => S-adenosyl-L-methionine + phosphate + diphosphate (EC 2.5.1.6; S-ADENMETSYN-RXN)
   enzyme: methionine adenosyltransferase, encoded by LSAT_1_V5_GN_6_24520, LSAT_1_V5_GN_6_71400, LSAT_1_V5_GN_6_117861, LSAT_1_V5_GN_1_51641, LSAT_1_V5_GN_4_87140, LSAT_1_V5_GN_2_107260
[spermidine biosynthesis I]
2. S-adenosyl-L-methionine + H+ => S-adenosyl 3-(methylsulfanyl)propylamine + CO2 (EC 4.1.1.50; SAMDECARB-RXN)
   enzyme: S-adenosylmethionine decarboxylase, encoded by LSAT_1_V5_GN_6_14420, LSAT_1_V5_GN_6_14941, LSAT_1_V5_GN_3_95801, LSAT_1_V5_GN_8_37801, LSAT_1_V5_GN_2_86141
3. putrescine + S-adenosyl 3-(methylsulfanyl)propylamine => H+ + spermidine + S-methyl-5'-thioadenosine (EC 2.5.1.16; SPERMIDINESYN-RXN)
   enzyme: spermidine synthase, encoded by LSAT_1_V5_GN_4_7021, LSAT_1_V5_GN_7_35520, LSAT_1_V5_GN_8_158360
[S-methyl-5'-thioadenosine degradation I]
4. S-methyl-5'-thioadenosine + H2O => 5-(methylsulfanyl)-D-ribose + adenine (EC 3.2.2.9, 3.2.2.16; METHYLTHIOADENOSINE-NUCLEOSIDASE-RXN)
   enzyme: 5'-methylthioadenosine nucleosidase, encoded by LSAT_1_V5_GN_1_62181, LSAT_1_V5_GN_3_45521, LSAT_1_V5_GN_1_49561
5. ATP + 5-(methylsulfanyl)-D-ribose => H+ + ADP + S-methyl-5-thio-α-D-ribose 1-phosphate (EC 2.7.1.100; 5-METHYLTHIORIBOSE-KINASE-RXN)
   enzyme: MTR kinase, encoded by LSAT_1_V5_GN_5_115400

Genes (18): LSAT_1_V5_GN_6_24520, LSAT_1_V5_GN_6_71400, LSAT_1_V5_GN_6_117861, LSAT_1_V5_GN_1_51641, LSAT_1_V5_GN_4_87140, LSAT_1_V5_GN_2_107260, LSAT_1_V5_GN_6_14420, LSAT_1_V5_GN_6_14941, LSAT_1_V5_GN_3_95801, LSAT_1_V5_GN_8_37801, LSAT_1_V5_GN_2_86141, LSAT_1_V5_GN_4_7021, LSAT_1_V5_GN_7_35520, LSAT_1_V5_GN_8_158360, LSAT_1_V5_GN_1_62181, LSAT_1_V5_GN_3_45521, LSAT_1_V5_GN_1_49561, LSAT_1_V5_GN_5_115400
